Organism: Brassica oleracea
Source: MapMan bin assignment (PLAZA 5.0)

Genes assigned to this bin (2):
- BolC4t25380H
- BolC4t28354H

MapMan bin: Chromatin organisation > nucleosome remodeling > other chromatin remodeling activities > SSO1653-like group > chromatin remodeling factor (SHPRH)
Identifier: 12.4.8.2.1
Parent bin: Chromatin organisation > nucleosome remodeling > other chromatin remodeling activities > SSO1653-like group
